A KEGG organism pathway
Organism: Gallaecimonas pentaromativorans 10A
Genes are placed on KEGG's reference pathway by orthology. The organism may not use every step.
Only part of this genome's gene assignments is listed here.

Reactions
(Z)-But-2-ene-1,2,3-tricarboxylate <=> (2S,3R)-3-Hydroxybutane-1,2,3-tricarboxylate. (2S,3R)-3-Hydroxybutane-1,2,3-tricarboxylate <=> (Z)-But-2-ene-1,2,3-tricarboxylate + H2O (R04425, EC 4.2.1.99). Catalysed by aconitate hydratase 2 / 2-methylisocitrate dehydratase: acnB (AAHF08_17295).
(2S,3R)-3-Hydroxybutane-1,2,3-tricarboxylate <=> Succinate. (2S,3R)-3-Hydroxybutane-1,2,3-tricarboxylate <=> Pyruvate + Succinate (R00409, EC 4.1.3.30). Catalysed by isocitrate/methylisocitrate lyase: aceA (AAHF08_04760).
Propanoyl-CoA <=> Propionyladenylate. Propionyladenylate + CoA <=> AMP + Propanoyl-CoA (R00926, EC 6.2.1.1). Catalysed by acetyl-CoA synthetase: acs (AAHF08_09860).
Propionyladenylate <=> Propanoate. ATP + Propanoate <=> Diphosphate + Propionyladenylate (R01354, EC 6.2.1.1). Catalysed by acetyl-CoA synthetase: acs.
Thiamin diphosphate + 2-Oxobutanoate => 2-(alpha-Hydroxypropyl)thiamine diphosphate. 2-Oxobutanoate + Thiamin diphosphate <=> 2-(alpha-Hydroxypropyl)thiamine diphosphate + CO2 (R10996, EC 1.2.4.4). Catalysed by 2-oxoisovalerate dehydrogenase E1 component subunit alpha: pdhA (AAHF08_08620).
2-(alpha-Hydroxypropyl)thiamine diphosphate + Enzyme N6-(lipoyl)lysine <=> Enzyme N6-(S-propyldihydrolipoyl)lysine + Thiamin diphosphate (R10997, EC 1.2.4.4). Catalysed by 2-oxoisovalerate dehydrogenase E1 component subunit alpha: pdhA.
Enzyme N6-(dihydrolipoyl)lysine => Enzyme N6-(lipoyl)lysine. Enzyme N6-(dihydrolipoyl)lysine + NAD+ <=> Enzyme N6-(lipoyl)lysine + NADH + H+ (R07618, EC 1.8.1.4). Catalysed by dihydrolipoyl dehydrogenase: lpdA (AAHF08_17335).
Acetyl-CoA => Malonyl-CoA. ATP + Acetyl-CoA + HCO3- <=> ADP + Orthophosphate + Malonyl-CoA (R00742, EC 6.4.1.2). Catalysed by acetyl-CoA carboxylase, biotin carboxylase subunit: accC (AAHF08_18385).
Succinate <=> Succinyl-CoA. ATP + Succinate + CoA <=> ADP + Orthophosphate + Succinyl-CoA (R00405, EC 6.2.1.5). Catalysed by succinyl-CoA synthetase alpha subunit: sucD (AAHF08_11170); succinyl-CoA synthetase beta subunit: sucC (AAHF08_11175).

The pathway described above: Propanoate metabolism - Gallaecimonas pentaromativorans 10A
KEGG pathway gpm00640
Class: Metabolism > Carbohydrate metabolism
